Glycerophospholipid metabolism in Desulforamulus profundi

Class: Membrane lipid metabolism. Proteins placed by automatic annotation (unreviewed entries).

Member: glycerol-3-phosphate dehydrogenase [NAD(P)(+)] (EC 1.1.1.94); glycerol-3-phosphate dehydrogenase (NAD(+)) (EC 1.1.1.8). Genes: gpsA (P378_15965, A0A2C6MDN7)
  sn-glycerol 3-phosphate + NAD(+) = dihydroxyacetone phosphate + NADH + H(+) [RHEA:11092]
  sn-glycerol 3-phosphate + NADP(+) = dihydroxyacetone phosphate + NADPH + H(+) [RHEA:11096]
